Arginine and proline metabolism in [Bacilli] bacterium Phil2 (metagenomic species pangenome msp_1204)
Subsystem of Gut microbiome atlas model msp_1204, a genome-scale metabolic model of [Bacilli] bacterium Phil2 (metagenomic species pangenome msp_1204). It holds 9 reactions.
The model file names no subsystems; reactions are grouped by the subsystem or pathway that their identifiers have in BiGG, VMH, KEGG or MetaCyc, so a group may be only a fragment of its pathway.

- ATP + L-Glutamate + H+ ⇌ ADP + L-Glutamyl 5-phosphate in the cytosol. ATP:L-glutamate 5-phosphotransferase (EC 2.7.2.11), no gene assigned.
- H2O + L-Arginine → NH3 + Citrulline in the cytosol. L-Arginine iminohydrolase (EC 3.5.3.6), no gene assigned.
- L-Arginine + H+ → CO2 + Agmatine in the cytosol. L-Arginine carboxy-lyase (EC 4.1.1.19), no gene assigned.
- H2O + Agmatine → Urea + Putrescine in the cytosol. Agmatine amidinohydrolase (EC 3.5.3.11), no gene assigned.
- Acetyl-CoA + Putrescine → CoA + H+ + N-Acetylputrescine in the cytosol. Acetyl-CoA:alkane-alpha,omega-diamine N-acetyltransferase (EC 2.3.1.57), no gene assigned.
- H2O + Agmatine → NH3 + N-Carbamoylputrescine in the cytosol. Agmatine iminohydrolase (EC 3.5.3.12), no gene assigned.
- H2O + 2 H+ + N-Carbamoylputrescine → CO2 + NH3 + Putrescine in the cytosol. N-Carbamoylputrescine amidohydrolase (EC 3.5.1.53), no gene assigned.
- Ornithine + Carbamoylphosphate → Phosphate + 2 H+ + Citrulline in the cytosol. Carbamoyl-phosphate:L-ornithine carbamoyltransferase (EC 2.1.3.3), no gene assigned.
- H2O + O2 + gamma-L-Glutamylputrescine → NH3 + H2O2 + gamma-glutamyl-gamma-butyraldehyde in the cytosol. rxn05124 (EC 1.4.3.-), no gene assigned.